L-histidine degradation into L-glutamate in Actinocatenispora comari

Class: Amino-acid degradation. Proteins placed by automatic annotation (unreviewed entries).

Sub-pathway: N-formimidoyl-L-glutamate from L-histidine
Step 1 of 3: histidine ammonia-lyase (EC 4.3.1.3). Genes: hutH_2 (NUM_45160, A0A8J4AGJ4)
  L-histidine = trans-urocanate + NH4(+) [RHEA:21232]
Step 2 of 3: urocanate hydratase (EC 4.2.1.49). Genes: hutU (NUM_45120, A0A8J4EMZ3)
  4-imidazolone-5-propanoate = trans-urocanate + H2O [RHEA:13101]
Step 3 of 3: imidazolonepropionase (EC 3.5.2.7). Genes: hutI (NUM_45150, A0A8J4ACZ6)
  4-imidazolone-5-propanoate + H2O = N-formimidoyl-L-glutamate [RHEA:23660]
